A KEGG organism pathway
Organism: Camelina sativa (false flax) (Eukaryotes > Plants > Eudicots > Mustard family)
Genes are placed on KEGG's reference pathway by orthology. The organism may not use every step.

[Reaction sequence 1]
Step 1: L-Glutamate => 4-Aminobutanoate. L-Glutamate <=> 4-Aminobutanoate + CO2 (R00261, EC 4.1.1.15). Catalysed by glutamate decarboxylase: 104701188, 104706023, 104710128, 104735769, 104746123, 104750381, 104765618, 104770027, 104779541, 104782571, 104787611, 104789970.
Step 2: 4-Aminobutanoate <=> Succinate semialdehyde. 4-Aminobutanoate + Pyruvate <=> Succinate semialdehyde + L-Alanine (R10178, EC 2.6.1.96). Catalysed by 4-aminobutyrate---pyruvate transaminase: 104746666, 104787216, 109124790.
Step 3: Succinate semialdehyde => Succinate. Succinate semialdehyde + NAD+ + H2O <=> Succinate + NADH + H+ (R00713, EC 1.2.1.24). Catalysed by succinate-semialdehyde dehydrogenase, mitochondrial: 104703296, 104714237, ALDH5F1 (104752380).

[Reaction sequence 2 (genes listed for only part of it)]
Step 1: Acetyl-CoA <=> Acetoacetyl-CoA. 2 Acetyl-CoA <=> CoA + Acetoacetyl-CoA (R00238, EC 2.3.1.9). Catalysed by acetyl-CoA C-acetyltransferase: 104725305, 104728486, 104760119, 104760804, 104772059, 109124542, 109124786.
Step 2: Acetoacetyl-CoA + Acetyl-CoA => (S)-3-Hydroxy-3-methylglutaryl-CoA. (S)-3-Hydroxy-3-methylglutaryl-CoA + CoA <=> Acetyl-CoA + H2O + Acetoacetyl-CoA (R01978, EC 2.3.3.10). Catalysed by hydroxymethylglutaryl-CoA synthase: 104707476, 104718134, 104737185.
Step 3: (S)-3-Hydroxy-3-methylglutaryl-CoA => Acetoacetate + Acetyl-CoA. (S)-3-Hydroxy-3-methylglutaryl-CoA <=> Acetyl-CoA + Acetoacetate (R01360, EC 4.1.3.4). Catalysed by hydroxymethylglutaryl-CoA lyase: 104703497, 104752582, 104787056.
Step 4: Acetoacetate <=> (R)-3-Hydroxybutanoate. Reaction R01361. No gene is listed for this step.
Step 5: From the product of step 3: Acetoacetate => Acetone. Reaction R01366. No gene is listed for this step.

[Further reactions]
* Pyruvate => (S)-2-Acetolactate. (S)-2-Acetolactate + CO2 <=> 2 Pyruvate (R00226, EC 2.2.1.6). Catalysed by acetolactate synthase I/II/III large subunit: 104711352, 104780671, 104791075; acetolactate synthase I/III small subunit: 104700286, 104705918, 104735655, 104746770, 104749691, 104769892, 104786433.
* Butanoic acid => Butanoyl-CoA. ATP + Butanoic acid + CoA <=> AMP + Diphosphate + Butanoyl-CoA (R01176, EC 6.2.1.2). Catalysed by acetate/butyrate---CoA ligase: 104746027, 104765534.
* Crotonoyl-CoA <=> (S)-3-Hydroxybutanoyl-CoA. (S)-3-Hydroxybutanoyl-CoA <=> Crotonoyl-CoA + H2O (R03026, EC 4.2.1.17). Catalysed by enoyl-CoA hydratase: 104718754, 104723503, 104732002.
* (S)-3-Hydroxybutanoyl-CoA <=> Acetoacetyl-CoA. (S)-3-Hydroxybutanoyl-CoA + NADP+ <=> Acetoacetyl-CoA + NADPH + H+ (R01976, EC 1.1.1.157). Catalysed by 3-hydroxybutyryl-CoA dehydrogenase: 104745824, 104765354, 104779976.
* 2-Oxoglutarate => 2-Hydroxyglutarate. 2-Hydroxyglutarate + FAD <=> 2-Oxoglutarate + FADH2 (R03534, EC 1.1.99.2). Catalysed by 2-hydroxyglutarate dehydrogenase: 104712343, 104781577, 104791973.
* 4-Hydroxybutanoic acid <=> Succinate semialdehyde. 4-Hydroxybutanoic acid + NADP+ <=> Succinate semialdehyde + H+ + NADPH (R09281, EC 1.1.1.-). Catalysed by glyoxylate/succinic semialdehyde reductase: 104740463, 104747092, 104756097, 104766463, 104775879, 104790215.

[Compounds on the reference map, across all species]
Pyruvate; Acetyl-CoA; L-Glutamate; 2-Oxoglutarate; Succinate; Succinyl-CoA; Fumarate; Methanol; Butanoyl-CoA; Acetoacetate; Acetone; Succinate semialdehyde; Butanoic acid; Acetoacetyl-CoA; 4-Aminobutanoate; (S)-3-Hydroxy-3-methylglutaryl-CoA; (R)-Malate; Diacetyl; (R)-Acetoin; Crotonoyl-CoA; 4-Hydroxybutanoic acid; (R)-3-Hydroxybutanoate; (S)-3-Hydroxybutanoyl-CoA; Maleic acid; Butanal; (S)-Acetoin; Propan-2-ol; Vinylacetyl-CoA; Glutaconyl-1-CoA; Butanoylphosphate; 2-Hydroxyglutarate; (R,R)-Butane-2,3-diol; (S,S)-Butane-2,3-diol; 2-Hydroxyglutaryl-CoA; (R)-3-Hydroxybutanoyl-CoA; (R)-3-((R)-3-Hydroxybutanoyloxy)butanoate; (S)-2-Acetolactate; 1-Butanol; Poly-beta-hydroxybutyrate; 3-Butynoate; 3-Butyn-1-al; 3-Butyn-1-ol; 4-Hydroxybutyryl-CoA; Methyl acetate; meso-2,3-Butanediol; Propane; Butane

Name of this pathway: Butanoate metabolism - Camelina sativa (false flax)
KEGG pathway csat00650
Class: Metabolism > Carbohydrate metabolism

[Modules complete in this genome]
* GABA (gamma-Aminobutyrate) shunt (M00027)

[Related pathways]
* Glycolysis / Gluconeogenesis; Citrate cycle (TCA cycle); Alanine, aspartate and glutamate metabolism; Arginine and proline metabolism; Pyruvate metabolism; Vitamin B6 metabolism
